Glutamate metabolism in Clostridium sp 7 2 43FAA
Subsystem of AGORA2 Clostridium sp 7 2 43FAA, a genome-scale metabolic model of Clostridium sp 7 2 43FAA, version 2.01. It holds 7 reactions and 15 genes.

reaction | equation | compartment | EC | gene rule | PMID
glutamate racemase | D-Glutamate <-> L-glutamate | cytosol | 5.1.1.3 | 457396.3.3060.peg | -
Glutamine Synthetase | ATP + L-glutamate + Ammonium -> ADP + L-glutamine + H+ + phosphate | cytosol | 6.3.1.2 | 457396.3.1291_18.peg or 457396.3.3058_20.peg | -
glutaminase | L-glutamine + H2O -> L-glutamate + Ammonium | cytosol | 1.4.1.13, 1.4.7.1, 3.5.1.2, 3.5.1.38, 4.3.3.6, 6.3.4.2, 6.3.5.2, 6.3.5.4, 6.3.5.5 | 457396.3.786.peg | -
glutamate dehydrogenase (NADP) | L-glutamate + H2O + NADP+ <-> 2-Oxoglutarate + H+ + NADPH + Ammonium | cytosol | 1.4.1.4 | 457396.3.1958_8.peg | -
L-Glutamate:NADP+ oxidoreductase (transaminating) | 2 L-glutamate + NADP+ <-> 2-Oxoglutarate + L-glutamine + H+ + NADPH | cytosol | 1.4.1.13 | (457396.3.peg.1293 and 457396.3.peg.1294) or (457396.3.peg.1293 and 457396.3.peg.1294 and 457396.3.peg.1558 and 457396.3.peg.455) or (457396.3.peg.1293 and 457396.3.peg.2105) or (457396.3.peg.1558 and 457396.3.peg.455) or (457396.3.peg.2105 and 457396.3.peg.455) | -
glutamate synthase (NADH2) | 2-Oxoglutarate + L-glutamine + H+ + NADH -> 2 L-glutamate + NAD+ | cytosol | 1.4.1.13 | 457396.3.1293_1.peg or 457396.3.1294_2.peg or 457396.3.1558_2.peg or 457396.3.2105_2.peg or 457396.3.455_1.peg | -
glutamate synthase (NADPH) | 2-Oxoglutarate + L-glutamine + H+ + NADPH -> 2 L-glutamate + NADP+ | cytosol | 1.4.1.13 | (457396.3.peg.1294 or 457396.3.peg.1558 or 457396.3.peg.2105) and (457396.3.peg.455 or 457396.3.peg.1293) | -